Organism: Homo sapiens

Components:
- TM7SF2 (Delta(14)-sterol reductase TM7SF2, UniProt O76062)
- SCN9A (Sodium channel protein type 9 subunit alpha, UniProt Q15858)
- ORMDL2 (ORM1-like protein 2, UniProt Q53FV1)
- NIPAL1 (Magnesium transporter NIPA3, UniProt Q6NVV3)
- ORMDL3 (ORM1-like protein 3, UniProt Q8N138)
- CRELD1 (Protein disulfide isomerase CRELD1, UniProt Q96HD1)
- MGST2 (Microsomal glutathione S-transferase 2, UniProt Q99735)
- ALG8 (Dolichyl pyrophosphate Glc1Man9GlcNAc2 alpha-1,3-glucosyltransferase, UniProt Q9BVK2)
- TMEM120A (Transmembrane protein 120A, UniProt Q9BXJ8)
- TMEM38B (Trimeric intracellular cation channel type B, UniProt Q9NVV0)
- TMEM14C (Transmembrane protein 14C, UniProt Q9P0S9)

hu.MAP: huMAP3_15312.1
Evidence: machine learning method evidence used in automatic assertion (ECO:0008004)

Complex: Predicted complex ALG8-CRELD1-MGST2-NIPAL1 and others
Complex Portal accession: CPX-25483